Organism: Agromyces intestinalis. Proteins placed by automatic annotation (unreviewed entries).

Sub-pathway: L-threonine from L-aspartate
Step 1 of 5: aspartate kinase (EC 2.7.2.4). Genes: FLP10_04080 (A0A5C1YDS3)
  L-aspartate + ATP = 4-phospho-L-aspartate + ADP [RHEA:23776]
Step 2 of 5: aspartate-semialdehyde dehydrogenase (EC 1.2.1.11). Genes: asd (FLP10_04075, A0A5C1YFB8)
  L-aspartate 4-semialdehyde + phosphate + NADP(+) = 4-phospho-L-aspartate + NADPH + H(+) [RHEA:24284]
Step 3 of 5: homoserine dehydrogenase (EC 1.1.1.3). Genes: FLP10_02730 (A0A5C1YEK6)
  L-homoserine + NAD(+) = L-aspartate 4-semialdehyde + NADH + H(+) [RHEA:15757]
  L-homoserine + NADP(+) = L-aspartate 4-semialdehyde + NADPH + H(+) [RHEA:15761]
Step 4 of 5: homoserine kinase (EC 2.7.1.39). Genes: thrB (FLP10_02720, A0A5C1YKR1)
  L-homoserine + ATP = O-phospho-L-homoserine + ADP + H(+) [RHEA:13985]
Step 5 of 5: threonine synthase (EC 4.2.3.1). Genes: FLP10_02725 (A0A5C1YII7)
  O-phospho-L-homoserine + H2O = L-threonine + phosphate [RHEA:10840]

Pathway: L-threonine biosynthesis (amino-acid biosynthesis) in Agromyces intestinalis.
